Ascorbate and aldarate metabolism - Fusarium pseudograminearum
KEGG pathway fpu00053
Organism: Fusarium pseudograminearum (Eukaryotes > Fungi > Ascomycetes > Sordariomycetes)
Projected from a reference pathway through KEGG orthologs, so not all of it need apply to this organism.
Class: Metabolism > Carbohydrate metabolism

## UDP-GlcA/GalA biosynthesis, UDP-Glc => UDP-GlcA => UDP-GalA (module M00999, complete in this genome)
Step 1: UDP-glucose => UDP-glucuronate. UDP-glucose + H2O + 2 NAD+ <=> UDP-glucuronate + 2 NADH + 2 H+ (R00286, EC 1.1.1.22). Catalysed by UDPglucose 6-dehydrogenase: FPSE_08756.
Step 2: UDP-glucuronate <=> UDP-D-galacturonate (R01385, EC 5.1.3.6). Catalysed by UDP-glucuronate 4-epimerase: FPSE_02180.

## Ascorbate biosynthesis, animals, glucose-1P => ascorbate (module M00129, partly present)
Step 1: D-Glucose 1-phosphate => UDP-glucose. UTP + D-Glucose 1-phosphate <=> Diphosphate + UDP-glucose (R00289, EC 2.7.7.9). Catalysed by UTP--glucose-1-phosphate uridylyltransferase: FPSE_04429.
Step 2: UDP-glucose => UDP-glucuronate. Reaction R00286 (FPSE_08756), as in step 1 of module M00999.
Step 3: UDP-glucuronate <=> beta-D-Glucuronoside. Reaction R01383. No gene is listed for this step.
Step 4: beta-D-Glucuronoside => D-Glucuronate. H2O + beta-D-Glucuronoside <=> D-Glucuronate + Alcohol (R01478, EC 3.2.1.31). Catalysed by beta-glucuronidase: FPSE_08039.
Step 5: D-Glucuronate <=> L-Gulonate. L-Gulonate + NADP+ <=> D-Glucuronate + NADPH + H+ (R01481, EC 1.1.1.2). Catalysed by alcohol dehydrogenase (NADP+): FPSE_01632, FPSE_06978, FPSE_07123, FPSE_11474.
Step 6: L-Gulonate <=> L-Gulono-1,4-lactone. L-Gulono-1,4-lactone + H2O <=> L-Gulonate (R02933, EC 3.1.1.17). Catalysed by gluconolactonase: FPSE_04558, FPSE_09024, FPSE_10628.
Step 7: L-Gulono-1,4-lactone => Ascorbate. L-Gulono-1,4-lactone + Oxygen <=> L-xylo-Hexulonolactone + Hydrogen peroxide (R03184, EC 1.1.3.8). Catalysed by L-gulonolactone oxidase: FPSE_00272. Then: Ascorbate <=> L-xylo-Hexulonolactone (R00647). Non-enzymatic. Alternatively: L-Gulono-1,4-lactone + Oxygen <=> Ascorbate + Hydrogen peroxide (R10053, EC 1.1.3.8). Catalysed by L-gulonolactone oxidase: FPSE_00272.

## Further reactions
- myo-Inositol => D-Glucuronate. myo-Inositol + Oxygen <=> D-Glucuronate + H2O (R01184, EC 1.13.99.1). Catalysed by inositol oxygenase: FPSE_10338.
- D-Glucuronolactone <=> D-Glucarate. D-Glucuronolactone + NAD+ + 2 H2O <=> D-Glucarate + NADH + H+ (R02957, EC 1.2.1.3). Catalysed by aldehyde dehydrogenase (NAD+): FPSE_00296, FPSE_00585, FPSE_01472, FPSE_02447, FPSE_03260, FPSE_03831, FPSE_06859, FPSE_06879, FPSE_07394, FPSE_07990, FPSE_10398.
- D-Glucarate <=> 5-Dehydro-4-deoxy-D-glucarate. D-Glucarate <=> 5-Dehydro-4-deoxy-D-glucarate + H2O (R02752, EC 4.2.1.40). Catalysed by glucarate dehydratase: FPSE_01890.
- 2,5-Dioxopentanoate <=> 2-Oxoglutarate. 2,5-Dioxopentanoate + NADP+ + H2O <=> 2-Oxoglutarate + NADPH + H+ (R00264, EC 1.2.1.3). Catalysed by aldehyde dehydrogenase (NAD+): FPSE_00296, FPSE_00585, FPSE_01472, FPSE_02447, FPSE_03260, FPSE_03831, FPSE_06859, FPSE_06879, FPSE_07394, FPSE_07990, FPSE_10398.
- D-Glucarate <=> 2-Dehydro-3-deoxy-D-glucarate. D-Glucarate <=> 2-Dehydro-3-deoxy-D-glucarate + H2O (R08056, EC 4.2.1.40). Catalysed by glucarate dehydratase: FPSE_01890.
- D-Arabinose <=> D-Arabinono-1,4-lactone. D-Arabinose + NAD+ <=> D-Arabinono-1,4-lactone + NADH + H+ (R01574, EC 1.1.1.116). Catalysed by D-arabinose 1-dehydrogenase: FPSE_11187.
- D-Arabinono-1,4-lactone => Dehydro-D-arabinono-1,4-lactone. D-Arabinono-1,4-lactone + Oxygen <=> Dehydro-D-arabinono-1,4-lactone + Hydrogen peroxide (R02715, EC 1.1.3.37). Catalysed by D-arabinono-1,4-lactone oxidase: FPSE_11718.

## Modules complete in this genome
- UDP-GlcA/GalA biosynthesis, UDP-Glc => UDP-GlcA => UDP-GalA (M00999)
